Pathway: Starch and sucrose metabolism - Dickeya fangzhongdai DSM 101947
KEGG pathway dfn00500
Organism: Dickeya fangzhongdai DSM 101947 (Prokaryotes > Bacteria > Enterobacteria > Dickeya)
Genes are placed on KEGG's reference pathway by orthology. The organism may not use every step.
Class: Metabolism > Carbohydrate metabolism

Glycogen biosynthesis, glucose-1P => glycogen/starch (module M00854, complete in this genome)
1. D-Glucose 1-phosphate => UDP-glucose. UTP + D-Glucose 1-phosphate <=> Diphosphate + UDP-glucose (R00289, EC 2.7.7.9). Catalysed by UTP--glucose-1-phosphate uridylyltransferase: CVE23_07225, galU (CVE23_10890).
2. UDP-glucose => Amylose. UDP-glucose + Amylose <=> UDP + Amylose (R00292, EC 2.4.1.11). Catalysed by glycogen synthase: CVE23_07140, CVE23_07145, CVE23_07150.
3. From the substrate of step 1: D-Glucose 1-phosphate => ADP-glucose. ATP + D-Glucose 1-phosphate <=> Diphosphate + ADP-glucose (R00948, EC 2.7.7.27). Catalysed by glucose-1-phosphate adenylyltransferase: glgC (CVE23_20705).
4. ADP-glucose => Amylose. ADP-glucose + Amylose <=> ADP + Amylose (R02421, EC 2.4.1.21). Catalysed by starch synthase: CVE23_20700.
5. Amylose <=> Starch (R02110, EC 2.4.1.18). Catalysed by 1,4-alpha-glucan branching enzyme: CVE23_20715.

Glycogen degradation, glycogen => glucose-6P (module M00855, complete in this genome)
1. Starch => D-Glucose 1-phosphate. Starch + Orthophosphate <=> Amylose + D-Glucose 1-phosphate (R02111, EC 2.4.1.1). Catalysed by glycogen phosphorylase: CVE23_20640, CVE23_20695; 4-alpha-glucanotransferase: CVE23_20635; glycogen debranching enzyme: CVE23_20710.
2. D-Glucose 1-phosphate <=> D-Glucose 6-phosphate (R08639, EC 5.4.2.2). Catalysed by phosphoglucomutase: CVE23_06765.

Further reactions
  D-Glucose => D-Glucose 6-phosphate. ATP + D-Glucose <=> ADP + D-Glucose 6-phosphate (R00299, EC 2.7.1.2). Catalysed by glucokinase: CVE23_00185.
  D-Glucose 6-phosphate <=> D-Fructose 6-phosphate (R00771, EC 5.3.1.9). Catalysed by glucose-6-phosphate isomerase: CVE23_19970.
  alpha,alpha-Trehalose => alpha,alpha'-Trehalose 6-phosphate. alpha,alpha-Trehalose + Protein N(pi)-phospho-L-histidine <=> alpha,alpha'-Trehalose 6-phosphate + Protein histidine (R02780, EC 2.7.1.201). Catalysed by sugar PTS system EIIA component: CVE23_04620.
  Cellobiose => D-Glucose. Cellobiose + H2O <=> 2 D-Glucose (R00306, EC 3.2.1.21). Catalysed by beta-glucosidase: CVE23_08965, CVE23_09235.
  Cellobiose => 6-Phospho-beta-D-glucosyl-(1,4)-D-glucose. Protein N(pi)-phospho-L-histidine + Cellobiose <=> Protein histidine + 6-Phospho-beta-D-glucosyl-(1,4)-D-glucose (R11172, EC 2.7.1.205). Catalysed by cellobiose PTS system EIIA component: CVE23_18160; cellobiose PTS system EIIB component: CVE23_12520, CVE23_18145; cellobiose PTS system EIIC component: CVE23_18155.
  6-Phospho-beta-D-glucosyl-(1,4)-D-glucose => D-Glucose 6-phosphate + D-Glucose. 6-Phospho-beta-D-glucosyl-(1,4)-D-glucose + H2O <=> D-Glucose + D-Glucose 6-phosphate (R00839, EC 3.2.1.86). Catalysed by 6-phospho-beta-glucosidase: CVE23_02090, CVE23_13430, CVE23_18100, CVE23_18105, CVE23_18150.
  Cellulose => Cellodextrin. Cellulose + H2O <=> Cellulose + Cellodextrin (R11307, EC 3.2.1.4). Catalysed by endoglucanase: CVE23_14355.
  Cellodextrin => Cellobiose + D-Glucose. Cellodextrin + (n-2) H2O <=> (n-2) D-Glucose + Cellobiose (R02887, EC 3.2.1.21). Catalysed by beta-glucosidase: CVE23_08965, CVE23_09235.
  Cellodextrin <=> Cellobiose (R11308, EC 3.2.1.4). Catalysed by endoglucanase: CVE23_14355.
  Maltose => D-Glucose. Maltose + H2O <=> 2 D-Glucose (R00028, EC 3.2.1.20). Catalysed by alpha-glucosidase: CVE23_13765.
  Maltose => Maltose 6'-phosphate. Protein N(pi)-phospho-L-histidine + Maltose <=> Protein histidine + Maltose 6'-phosphate (R04111, EC 2.7.1.208). Catalysed by sugar PTS system EIIA component: CVE23_04620.
  Maltose => D-Glucose + Amylose. Amylose + n D-Glucose <=> n Maltose (R05196, EC 2.4.1.25). Catalysed by 4-alpha-glucanotransferase: CVE23_20635.
  Sucrose => D-Glucose + D-Fructose. Sucrose + H2O <=> D-Fructose + D-Glucose (R00801, EC 3.2.1.20, 3.2.1.26). Catalysed by alpha-glucosidase: CVE23_13765; beta-fructofuranosidase: CVE23_01895.
  D-Fructose => D-Fructose 6-phosphate. ATP + D-Fructose <=> ADP + D-Fructose 6-phosphate (R00760, EC 2.7.1.4). Catalysed by fructokinase: CVE23_01910, CVE23_05770.
  Sucrose => Sucrose 6-phosphate. Sucrose + Protein N(pi)-phospho-L-histidine <=> Sucrose 6-phosphate + Protein histidine (R00811, EC 2.7.1.211). Catalysed by sucrose PTS system EIIBCA or EIIBC component: CVE23_01900.
  Sucrose 6-phosphate => D-Fructose + D-Glucose 6-phosphate. Sucrose 6-phosphate + H2O <=> D-Fructose + D-Glucose 6-phosphate (R03921, EC 3.2.1.26). Catalysed by beta-fructofuranosidase: CVE23_01895.
  UDP-glucose => Cellulose. UDP-glucose + Cellulose <=> UDP + Cellulose (R02889, EC 2.4.1.12). Catalysed by cellulose synthase (UDP-forming): bcsA (CVE23_21690).
  beta-D-Glucoside => D-Glucose. beta-D-Glucoside + H2O <=> D-Glucose + ROH (R03527, EC 3.2.1.21). Catalysed by beta-glucosidase: CVE23_08965, CVE23_09235.

Compounds on the reference map, across all species
UDP-glucose; D-Glucose; D-Fructose 6-phosphate; Sucrose; D-Glucose 6-phosphate; D-Fructose; D-Glucose 1-phosphate; Cellobiose; Maltose; Isomaltose; Starch; Dextran; GDP-glucose; ADP-glucose; CDP-glucose; beta-D-Glucose 1-phosphate; alpha,alpha'-Trehalose 6-phosphate; Amylose; Dextrin; Cellulose; beta-D-Glucoside; 1,3-beta-D-Glucan; Cyclomaltodextrin; alpha,alpha-Trehalose; alpha-D-Glucose 1,6-bisphosphate; Levanbiose; Cellodextrin; Maltodextrin; Sucrose 6'-phosphate; Maltose 6'-phosphate; (2,1-beta-D-Fructosyl)n; 6-Phospho-beta-D-glucosyl-(1,4)-D-glucose; 3-Ketosucrose; Levan; 1-alpha-D-[(1->4)-alpha-D-Glucosyl](n-1)-alpha-D-glucopyranoside; Sucrose 6-phosphate; alpha-Maltose 1-phosphate

Modules complete in this genome
  Glycogen degradation, glycogen => glucose-6P (M00855)
  Glycogen biosynthesis, glucose-1P => glycogen/starch (M00854)

Related pathways
  Glycolysis / Gluconeogenesis; Mycolic acid biosynthesis; Amino sugar and nucleotide sugar metabolism
